Heme O biosynthesis in Phytopseudomonas straminea

Class: Porphyrin-containing compound metabolism. Proteins placed by automatic annotation (unreviewed entries).

Sub-pathway: heme O from protoheme
Step 1 of 1: heme o synthase (EC 2.5.1.141). Genes: cyoE (SAMN05216372_107142, A0A1I1XAJ6)
  heme b + (2E,6E)-farnesyl diphosphate + H2O = Fe(II)-heme o + diphosphate [RHEA:28070]
